Lipoprotein biosynthesis (N-acyl transfer) in Nostoc edaphicum CCNP1411

Class: Protein modification. Proteins placed by automatic annotation (unreviewed entries).

Member: apolipoprotein N-acyltransferase (EC 2.3.1.269). Genes: lnt (HUN01_12565, A0A7D7R2U4)
  N-terminal S-1,2-diacyl-sn-glyceryl-L-cysteinyl-[lipoprotein] + a glycerophospholipid = N-acyl-S-1,2-diacyl-sn-glyceryl-L-cysteinyl-[lipoprotein] + a 2-acyl-sn-glycero-3-phospholipid + H(+) [RHEA:48228]
